Regulon: Brast03G092400 targets (part 2 of 3)
Species: Brachypodium stacei
Database: PlantRegMap
Method: promoter scan with the factor's binding motif, no further support

Genes with the motif in their promoter, continued:
Brast05G155900, Brast08G098600, Brast06G018700, Brast01G362700, Brast04G019900, Brast06G032300, Brast06G131500, Brast10G044100, Brast02G029500, Brast03G065200, Brast05G114100, Brast05G282100, Brast10G089400, Brast05G004400, Brast09G206300, Brast02G271400, Brast06G043800, Brast01G366200, Brast03G149400, Brast05G206600, Brast05G088600, Brast04G222400, Brast09G230000, Brast05G190000, Brast02G269900,
Brast02G234400, Brast03G229700, Brast08G010000, Brast03G096100, Brast09G117400, Brast06G244600, Brast05G180500, Brast01G410400, Brast07G197900, Brast02G346100, Brast04G332000, Brast04G237400, Brast01G145000, Brast07G176400, Brast02G390500, Brast06G138100, Brast06G066900, Brast10G192700, Brast04G230400, Brast02G313000, Brast02G116900, Brast02G098800, Brast04G307900, Brast09G021500, Brast10G051600,
Brast03G044500, Brast01G347500, Brast02G262600, Brast02G281800, Brast10G163900, Brast10G118500, Brast05G029600, Brast02G267900, Brast04G337100, Brast08G131700, Brast06G187900, Brast07G093900, Brast10G038300, Brast03G247700, Brast02G135000, Brast07G134400, Brast03G001400, Brast04G291600, Brast04G202200, Brast06G167300, Brast07G211300, Brast04G093600, Brast10G194200, Brast07G162600, Brast06G000800,
Brast07G236500, Brast05G269900, Brast09G179300, Brast08G011600, Brast04G126800, Brast08G033900, Brast03G052300, Brast04G157500, Brast04G183900, Brast02G242400, Brast01G072000, Brast03G263200, Brast03G235500, Brast01G172800, Brast02G104000, Brast04G040800, Brast04G053400, Brast05G010100, Brast04G008100, Brast03G060700, Brast06G246000, Brast09G155300, Brast01G111100, Brast02G196600, Brast07G142600,
Brast01G143400, Brast01G049800, Brast05G251400, Brast06G001100, Brast02G262400, Brast08G120400, Brast05G297600, Brast04G006900, Brast02G212300, Brast03G261000, Brast09G174300, Brast05G000500, Brast04G256700, Brast02G162900, Brast02G070600, Brast01G288200, Brast10G064700, Brast08G063100, Brast06G028300, Brast03G159200, Brast08G146000, Brast04G231700, Brast08G235000, Brast10G153200, Brast02G154400,
Brast08G163600, Brast10G099800, Brast06G028900, Brast01G236900, Brast06G074800, Brast06G181800, Brast03G103400, Brast01G218000, Brast02G354300, Brast08G000900, Brast09G084000, Brast03G138800, Brast01G095800, Brast08G234400, Brast09G108900, Brast04G053000, Brast02G212000, Brast02G003500, Brast03G153700, Brast09G033200, Brast01G367300, Brast02G244300, Brast04G062500, Brast07G204000, Brast07G024900,
Brast02G160900, Brast02G241800, Brast07G128800, Brast01G018900, Brast02G291100, Brast03G182200, Brast02G107700, Brast07G208100, Brast02G033900, Brast02G385000, Brast02G034500, Brast09G089200, Brast01G158200, Brast09G066500, Brast06G006600, Brast04G243800, Brast07G133900, Brast05G004100, Brast08G053100, Brast04G305700, Brast08G025200, Brast02G199600, Brast04G125900, Brast10G129400, Brast06G018600,
Brast01G352500, Brast02G362200, Brast04G171800, Brast06G129500, Brast01G378200, Brast05G246900, Brast07G001000, Brast04G274200, Brast03G189300, Brast07G196600, Brast02G221500, Brast02G288100, Brast03G106400, Brast08G014900, Brast05G108400, Brast07G229900, Brast02G005700, Brast05G193500, Brast02G341000, Brast01G174700, Brast04G147900, Brast02G338700, Brast01G041200, Brast05G150100, Brast07G123100,
Brast02G190300, Brast01G133600, Brast04G313000, Brast03G075000, Brast05G286000, Brast05G082600, Brast05G190400, Brast03G030700, Brast07G084400, Brast02G393000, Brast02G229400, Brast02G232900, Brast09G260300, Brast02G324700, Brast09G190900, Brast03G189100, Brast08G220500, Brast09G046500, Brast03G248100, Brast07G076900, Brast03G292800, Brast03G208800, Brast06G246500, Brast05G289500, Brast10G135600,
Brast08G016000, Brast02G133200, Brast07G209200, Brast03G212700, Brast07G215800, Brast01G154500, Brast10G147500, Brast09G138800, Brast02G178500, Brast10G064600, Brast02G119400, Brast06G151400, Brast01G398800, Brast02G202600, Brast02G385200, Brast06G135500, Brast02G171000, Brast06G038800, Brast02G232600, Brast09G047100, Brast08G009600, Brast04G172500, Brast02G185000, Brast02G228900, Brast02G057400,
Brast04G010800, Brast03G059300, Brast09G109300, Brast05G108000, Brast03G242700, Brast09G145100, Brast07G090300, Brast04G336500, Brast10G097000, Brast04G179100, Brast05G263100, Brast01G153100, Brast02G152100, Brast04G178300, Brast04G221300, Brast08G051100, Brast01G284500, Brast04G286400, Brast02G045200, Brast09G126900, Brast06G048500, Brast03G178100, Brast01G040900, Brast02G298400, Brast01G064600,
Brast02G105500, Brast06G080300, Brast08G006700, Brast05G257500, Brast05G239600, Brast09G070700, Brast03G287500, Brast03G078600, Brast01G136600, Brast02G198100, Brast02G367600, Brast03G306600, Brast03G020900, Brast02G217000, Brast04G287900, Brast04G150600, Brast01G379500, Brast02G296500, Brast02G246600, Brast10G193700, Brast10G039900, Brast07G010800, Brast09G088600, Brast04G265400, Brast01G170700,
Brast07G005000, Brast03G058200, Brast01G001400, Brast02G170900, Brast08G105000, Brast02G096400, Brast06G180600, Brast04G157100, Brast10G083500, Brast03G309200, Brast02G158200, Brast03G001000, Brast08G204200, Brast07G245000, Brast02G350400, Brast08G107400, Brast06G164100, Brast04G242100, Brast06G157100, Brast02G147600, Brast04G275700, Brast09G214900, Brast02G169900, Brast01G410700, Brast01G144000,
Brast06G201400, Brast02G056800, Brast01G051400, Brast08G130400, Brast07G003700, Brast03G263000, Brast09G133000, Brast03G029800, Brast01G147000, Brast04G053700, Brast10G182400, Brast05G151700, Brast08G160200, Brast10G147400, Brast01G163000, Brast03G223600, Brast07G038800, Brast05G102600, Brast02G371900, Brast06G016400, Brast06G219000, Brast05G016100, Brast09G012000, Brast08G068500, Brast08G129000,
Brast10G128600, Brast07G094400, Brast04G278100, Brast05G176200, Brast05G055500, Brast02G263900, Brast06G040000, Brast03G148400, Brast06G032400, Brast08G239700, Brast09G047400, Brast02G111200, Brast05G094700, Brast05G157600, Brast08G219400, Brast01G214600, Brast09G238500, Brast01G376500, Brast08G242800, Brast05G073900, Brast05G246200, Brast01G336600, Brast04G003200, Brast01G371900, Brast01G273100,
Brast10G077300, Brast02G114900, Brast02G003400, Brast02G049400, Brast07G135500, Brast08G007900, Brast10G031700, Brast02G333500, Brast02G061400, Brast01G071400, Brast04G266400, Brast04G306400, Brast02G149600, Brast05G236400, Brast04G099900, Brast03G016400, Brast04G343400, Brast08G034000, Brast05G138400, Brast05G006300, Brast04G073200, Brast10G078400, Brast05G058800, Brast01G170900, Brast10G074400,
Brast04G090700, Brast08G199600, Brast04G146700, Brast06G065800, Brast08G245200, Brast01G058800, Brast02G364900, Brast04G192900, Brast01G093100, Brast05G301400, Brast04G230000, Brast09G037900, Brast01G190100, Brast04G011500, Brast08G041600, Brast01G173100, Brast02G065700, Brast06G093300, Brast10G039300, Brast05G246500, Brast05G297400, Brast08G236200, Brast05G277100, Brast08G115100, Brast08G019100,
Brast04G285300, Brast01G345300, Brast02G377400, Brast05G038000, Brast09G150800, Brast04G316900, Brast05G125200, Brast08G036000, Brast05G008500, Brast09G169200, Brast01G395800, Brast01G183300, Brast02G326500, Brast09G242300, Brast06G188600, Brast09G079200, Brast10G132300, Brast09G170500, Brast03G256800, Brast02G073400, Brast09G008400, Brast09G211200, Brast05G058600, Brast07G118100, Brast03G131600,
Brast08G015500, Brast06G130500, Brast04G080900, Brast04G225500, Brast02G248300, Brast03G257200, Brast01G018100, Brast09G230700, Brast08G222900, Brast08G205800, Brast03G299100, Brast01G076300, Brast07G227300, Brast02G059600, Brast10G133200, Brast08G121000, Brast07G008800, Brast08G155800, Brast04G263800, Brast07G232100, Brast03G074100, Brast06G068500, Brast02G306600, Brast01G180900, Brast05G215400,
Brast05G123100, Brast08G034500, Brast01G307400, Brast04G294400, Brast07G232600, Brast02G268900, Brast04G033200, Brast10G146300, Brast05G273400, Brast10G010700, Brast03G014500, Brast02G333700, Brast01G245300, Brast04G020800, Brast04G211200, Brast07G074900, Brast10G140400, Brast08G064500, Brast09G264000, Brast07G174600, Brast07G217600, Brast02G102600, Brast06G197800, Brast01G012400, Brast09G238600,
Brast08G204600, Brast08G168700, Brast05G036200, Brast07G107700, Brast09G005000, Brast10G027100, Brast01G204600, Brast08G243000, Brast06G089000, Brast02G338000, Brast03G294600, Brast02G323000, Brast03G202300, Brast01G029900, Brast01G279000, Brast03G167200, Brast03G297400, Brast04G040500, Brast09G163900, Brast09G049300, Brast03G201700, Brast07G182900, Brast06G069800, Brast06G105400, Brast04G207200,
Brast07G008000, Brast09G127100, Brast07G027300, Brast09G165700, Brast03G012400, Brast02G001100, Brast04G146800, Brast04G043800, Brast01G366700, Brast06G246200, Brast09G220000, Brast04G219000, Brast06G087200, Brast01G407000, Brast05G104600, Brast04G143300, Brast09G067000, Brast08G236500, Brast02G001800, Brast01G369200, Brast09G240300, Brast06G036400, Brast02G321800, Brast08G136300, Brast06G111500,
Brast02G239700, Brast02G116500, Brast07G210900, Brast04G316100, Brast01G142100, Brast06G213700, Brast05G238000, Brast05G197000, Brast08G070200, Brast07G043800, Brast06G105700, Brast10G182600, Brast06G120400, Brast03G193600, Brast08G210100, Brast06G025100, Brast01G379600, Brast08G017300, Brast09G049600, Brast01G346200, Brast01G004000, Brast06G054900, Brast10G117400, Brast07G025900, Brast05G222400,
Brast05G237900, Brast03G193900, Brast04G047400, Brast08G160100, Brast05G250500, Brast08G227000, Brast09G035000, Brast04G227400, Brast10G000900, Brast08G148700, Brast02G332100, Brast05G116600, Brast06G242900, Brast02G317600, Brast02G220900, Brast01G255600, Brast05G081100, Brast03G120300, Brast06G062900, Brast04G327900, Brast09G189700, Brast01G358800, Brast04G060400, Brast09G083800, Brast03G166800,
Brast05G021700, Brast09G051800, Brast09G174700, Brast09G240400, Brast08G159700, Brast07G046200, Brast09G041000, Brast03G076400, Brast05G055300, Brast10G140800, Brast02G017300, Brast05G088900, Brast08G119900, Brast07G059300, Brast07G003500, Brast10G114200, Brast07G036300, Brast08G107300, Brast09G161300, Brast07G117700, Brast10G197400, Brast05G271400, Brast10G156200, Brast02G189800, Brast01G158300,
Brast07G137400, Brast10G009200, Brast03G237700, Brast01G376600, Brast09G177400, Brast08G053700, Brast02G102400, Brast10G055800, Brast05G096300, Brast05G094900, Brast04G108100, Brast10G123000, Brast05G069200, Brast01G186100, Brast08G133000, Brast04G292600, Brast05G066600, Brast04G291000, Brast10G115200, Brast08G152600, Brast05G148900, Brast08G007100, Brast05G109000, Brast09G143700, Brast09G211100,
Brast01G072600, Brast08G068000, Brast02G085300, Brast05G281900, Brast05G196500, Brast02G078900, Brast05G097500, Brast02G038900, Brast09G162600, Brast08G041100, Brast10G041500, Brast08G064700, Brast09G196800, Brast08G063700, Brast10G167700, Brast01G031600, Brast04G341600, Brast06G236600, Brast05G002600, Brast04G282800, Brast02G315700, Brast07G206400, Brast01G326100, Brast09G058200, Brast07G008400,
Brast06G016600, Brast05G239200, Brast05G214200, Brast01G405600, Brast03G136100, Brast10G156700, Brast09G122400, Brast03G090100, Brast01G037600, Brast04G260400, Brast06G246800, Brast02G171600, Brast08G139100, Brast03G263700, Brast07G102500, Brast03G044200, Brast10G176900, Brast06G222000, Brast06G214400, Brast07G203400, Brast04G154100, Brast03G277100, Brast02G019600, Brast01G278000, Brast01G218600,
Brast07G148100, Brast02G212500, Brast04G095700, Brast06G094300, Brast04G005500, Brast06G043300, Brast06G003500, Brast10G179400, Brast10G199600, Brast08G077800, Brast10G107300, Brast04G171900, Brast02G367700, Brast05G017800, Brast05G165200, Brast05G201500, Brast07G131700, Brast04G275600, Brast01G371000, Brast02G066400, Brast04G194300, Brast09G226800, Brast03G118100, Brast01G069600, Brast07G214300,
Brast03G198000, Brast10G018500, Brast01G272200, Brast09G059700, Brast02G131200, Brast02G003700, Brast03G230200, Brast08G230200, Brast03G196500, Brast09G086700, Brast06G045900, Brast05G055200, Brast10G048700, Brast01G260300, Brast01G383100, Brast02G295200, Brast07G180700, Brast02G000900, Brast06G200500, Brast09G110100, Brast08G124300, Brast09G075600, Brast02G271600, Brast09G089700, Brast10G059300,
Brast06G242400, Brast10G117600, Brast02G212100, Brast07G111500, Brast10G006100, Brast10G090000, Brast02G395400, Brast06G043900, Brast07G226800, Brast08G159400, Brast05G157300, Brast03G063100, Brast10G151100, Brast09G231500, Brast09G206100, Brast01G080700, Brast10G103300, Brast08G128000, Brast01G032800, Brast05G174900, Brast09G011100, Brast07G241500, Brast04G159800, Brast02G237500, Brast07G088300,
Brast09G214400, Brast03G099300, Brast01G235300, Brast02G339300, Brast01G398600, Brast08G004700, Brast09G102500, Brast10G000800, Brast03G299300, Brast10G018300, Brast08G144100, Brast02G028600, Brast02G118700, Brast04G005300, Brast08G060000, Brast03G013900, Brast04G250400, Brast03G308000, Brast07G022100, Brast08G196400, Brast08G108400, Brast07G196500, Brast02G061000, Brast06G193200, Brast02G112100,
Brast05G165300, Brast01G369900, Brast04G136500, Brast05G077700, Brast07G168600, Brast03G291800, Brast10G083100, Brast10G173800, Brast04G026700, Brast04G296700, Brast03G030100, Brast02G362100, Brast01G341400, Brast02G297300, Brast07G087600, Brast01G122100, Brast10G005800, Brast01G171500, Brast07G046900, Brast07G243100, Brast05G232600, Brast09G269500, Brast07G187900, Brast04G249200, Brast08G247600,
Brast08G114100, Brast02G252600, Brast02G069900, Brast02G207400, Brast04G187100, Brast04G178800, Brast08G126500, Brast04G242800, Brast03G212400, Brast01G340600, Brast03G002300, Brast05G212500, Brast05G149500, Brast01G113900, Brast09G186400, Brast01G098100, Brast04G003300, Brast06G245100, Brast02G114500, Brast05G064300, Brast07G092000, Brast08G045400, Brast06G198700, Brast06G090700, Brast07G116800,
Brast04G001200, Brast10G152300, Brast06G077700, Brast03G120600, Brast08G199100, Brast08G121100, Brast03G011000, Brast02G388900, Brast07G140000, Brast08G110300, Brast06G024800, Brast01G336200, Brast05G081000, Brast04G228700, Brast09G096800, Brast01G052900, Brast10G171100, Brast08G061800, Brast10G150800, Brast08G022100, Brast09G179200, Brast04G215800, Brast09G154400, Brast07G129000, Brast02G307400,
Brast04G234600, Brast06G195100, Brast01G369800, Brast03G004700, Brast07G030100, Brast03G049300, Brast04G205500, Brast04G324700, Brast09G157400, Brast02G260200, Brast10G076000, Brast06G228800, Brast02G260100, Brast10G070100, Brast01G352600, Brast07G118600, Brast02G112600, Brast01G250900, Brast02G134400, Brast05G225100, Brast01G381600, Brast02G187800, Brast07G010400, Brast05G102100, Brast06G063400,
Brast02G386100, Brast01G136500, Brast01G031700, Brast02G228200, Brast02G125500, Brast04G117500, Brast03G082700, Brast04G229600, Brast08G233000, Brast04G284200, Brast07G219900, Brast06G095500, Brast02G297900, Brast04G003400, Brast08G208300, Brast08G000300, Brast07G211700, Brast01G381800, Brast06G147600, Brast04G280500, Brast09G105600, Brast02G044900, Brast09G184200, Brast02G378400, Brast05G270800,
Brast06G225900, Brast02G188300, Brast09G089300, Brast08G234000, Brast02G001600, Brast02G074500, Brast03G121200, Brast02G191100, Brast05G158800, Brast04G337700, Brast10G028700, Brast08G039100, Brast02G345900, Brast04G134600, Brast02G261700, Brast02G246400, Brast02G300800, Brast02G007200, Brast02G318300, Brast10G164400, Brast06G216500, Brast01G062500, Brast08G013500, Brast10G025100, Brast04G221000,
Brast04G040000, Brast10G056600, Brast08G021800, Brast03G149700, Brast07G012200, Brast01G303600, Brast02G066800, Brast04G145000, Brast05G207300, Brast06G006200, Brast02G224300, Brast01G213500, Brast05G161200, Brast03G012800, Brast04G243700, Brast01G295700, Brast04G134800, Brast06G213100, Brast03G175300, Brast05G194700, Brast08G120000, Brast01G041900, Brast02G168800, Brast03G154300, Brast06G157600,
Brast10G184800, Brast01G202400, Brast03G285900, Brast10G195900, Brast02G353400, Brast03G208900, Brast01G149100, Brast10G144200, Brast05G103500, Brast01G150100, Brast05G139700, Brast04G157700, Brast10G025700, Brast08G016400, Brast09G046100, Brast01G371400, Brast10G137000, Brast01G007200, Brast09G158300, Brast04G266000, Brast09G265200, Brast05G170100, Brast09G271300, Brast07G231700, Brast08G236100,
Brast10G019500, Brast10G048500, Brast07G136600, Brast03G040300, Brast01G205000, Brast06G203900, Brast04G009300, Brast10G184200, Brast08G004600, Brast10G030900, Brast08G159600, Brast02G049700, Brast03G177400, Brast01G185400, Brast02G380800, Brast02G261800, Brast08G077200, Brast10G126200, Brast04G308800, Brast09G143600, Brast07G039800, Brast02G086100, Brast08G000200, Brast04G333700, Brast02G302400,
Brast08G012400, Brast05G117600, Brast04G310000, Brast01G327100, Brast03G267200, Brast04G082800, Brast01G275000, Brast01G257000, Brast02G366800, Brast03G246000, Brast05G045500, Brast04G020500, Brast02G203200, Brast01G058200, Brast10G038200, Brast01G059300, Brast10G012400, Brast06G078500, Brast07G161000, Brast05G196200, Brast01G334400, Brast09G254300, Brast08G196900, Brast03G290000, Brast02G051500,
Brast10G188600, Brast02G346900, Brast02G127300, Brast09G247400, Brast03G040200, Brast01G317300, Brast05G125300, Brast10G060400, Brast03G189600, Brast01G326500, Brast05G292200, Brast03G130900, Brast03G176100, Brast06G225400, Brast02G005500, Brast07G079700, Brast06G214100, Brast03G129600, Brast08G136900, Brast01G233300, Brast01G161900, Brast07G242200, Brast09G231300, Brast02G280800, Brast01G397600,
Brast08G012600, Brast06G195300, Brast04G305400, Brast10G157000, Brast05G193900, Brast09G088800, Brast02G078800, Brast08G006500, Brast10G058900, Brast02G031900, Brast03G116000, Brast08G221200, Brast08G004100, Brast06G075200, Brast01G325800, Brast10G031500, Brast04G236400, Brast03G036400, Brast05G136200, Brast08G003200, Brast06G181000, Brast05G036700, Brast02G076300, Brast09G109400, Brast01G029700,
Brast05G022600, Brast02G175800, Brast01G121300, Brast07G166900, Brast04G024600, Brast01G372500, Brast09G251400, Brast05G000400, Brast09G125300, Brast05G083400, Brast09G033100, Brast07G222400, Brast10G132100, Brast03G041000, Brast05G069500, Brast10G107100, Brast03G061500, Brast01G408700, Brast06G024700, Brast03G128700, Brast06G014000, Brast05G078000, Brast04G278000, Brast01G302000, Brast02G364600,
Brast04G202000, Brast09G003200, Brast05G183200, Brast05G158100, Brast02G362700, Brast01G154900, Brast02G230300, Brast03G142400, Brast03G114400, Brast06G001200, Brast02G194300, Brast07G040900, Brast01G313700, Brast01G214100, Brast06G175500, Brast01G044100, Brast08G092600, Brast04G029000, Brast08G043100, Brast01G179500, Brast08G114200, Brast09G186500, Brast09G169600, Brast09G041600, Brast08G025600,
Brast09G131400, Brast01G315400, Brast06G025300, Brast07G186100, Brast01G029600, Brast01G043800, Brast08G223700, Brast02G145000, Brast09G002900, Brast08G154300, Brast04G328600, Brast03G250500, Brast07G163000, Brast09G174000, Brast01G287900, Brast01G081400, Brast02G009700, Brast05G299900, Brast03G034000, Brast05G155200, Brast02G391800, Brast06G027300, Brast07G219500, Brast05G297800, Brast03G173700,
Brast01G004700, Brast07G052000, Brast06G117400, Brast04G341300, Brast03G204900, Brast09G164200, Brast03G130300, Brast08G052500, Brast09G122700, Brast08G133400, Brast08G170700, Brast07G107200, Brast02G269600, Brast03G278900, Brast05G285900, Brast03G194000, Brast10G105700, Brast03G253900, Brast07G008700, Brast03G170600, Brast10G162800, Brast03G277300, Brast08G211500, Brast05G019300, Brast02G050600,
Brast05G068300, Brast01G276400, Brast08G004800, Brast05G235800, Brast08G180300, Brast04G328700, Brast09G240700, Brast01G115100, Brast08G237800, Brast03G048500, Brast02G203300, Brast01G179200, Brast02G073200, Brast05G047000, Brast06G202700, Brast04G207500, Brast04G334500, Brast10G135500, Brast02G296100, Brast05G224000, Brast08G075700, Brast03G055800, Brast04G085900, Brast05G195900, Brast03G240400,
Brast02G030600, Brast01G331600, Brast02G117500, Brast02G359500, Brast04G335200, Brast02G305300, Brast08G105600, Brast01G207400, Brast03G082800, Brast03G252700, Brast05G301100, Brast05G179200, Brast01G073400, Brast07G027800, Brast04G183400, Brast08G057800, Brast08G222800, Brast04G070500, Brast05G034800, Brast03G117200, Brast02G168200, Brast04G198500, Brast05G025600, Brast08G150500, Brast04G130100,
Brast01G258300, Brast06G173800, Brast02G238200, Brast06G056300, Brast02G031300, Brast03G129800, Brast09G223700, Brast09G091800, Brast03G025000, Brast09G189000, Brast09G157600, Brast01G182200, Brast02G095400, Brast07G113800, Brast08G122000, Brast08G031500, Brast08G163500, Brast05G293300, Brast01G357900, Brast07G181900, Brast06G229100, Brast01G062000, Brast10G002600, Brast04G283700, Brast02G322400,
Brast07G040400, Brast05G111900, Brast03G072000, Brast04G342000, Brast02G023200, Brast02G221000, Brast02G005300, Brast08G240600, Brast08G100900, Brast03G270700, Brast02G162300, Brast01G271600, Brast05G198000, Brast05G112600, Brast04G248000, Brast04G315300, Brast02G336900, Brast01G285500, Brast01G151300, Brast03G018700, Brast03G306300, Brast10G035100, Brast01G081700, Brast01G059900, Brast07G001700,
Brast01G129600, Brast02G203000, Brast10G064300, Brast07G114400, Brast06G038400, Brast05G196300, Brast05G166600, Brast10G188500, Brast04G077800, Brast10G045100, Brast06G083100, Brast08G203300, Brast05G284600, Brast04G313300, Brast03G038400, Brast01G287800, Brast04G146300, Brast05G048000, Brast04G186100, Brast03G189200, Brast01G136700, Brast05G114400, Brast08G233300, Brast05G148000, Brast04G249400,
Brast07G201800, Brast08G087000, Brast02G340800, Brast01G334500, Brast03G274800, Brast08G003600, Brast04G075700, Brast08G195800, Brast01G152500, Brast03G112700, Brast05G159200, Brast05G162700, Brast01G286400, Brast03G198500, Brast09G139500, Brast02G007600, Brast03G123500, Brast01G387800, Brast03G246800, Brast01G254700, Brast05G301900, Brast07G193100, Brast07G086500, Brast02G126600, Brast05G101600,
Brast01G030400, Brast04G220900, Brast10G198200, Brast08G217500, Brast10G051300, Brast08G013000, Brast03G008700, Brast04G126600, Brast02G178000, Brast10G004700, Brast04G058500, Brast01G219200, Brast10G117900, Brast02G057700, Brast09G139700, Brast05G121800, Brast01G322700, Brast05G269700, Brast05G161100, Brast01G022900, Brast05G102500, Brast10G121300, Brast05G298500, Brast09G228600, Brast09G095600,
Brast09G158900, Brast08G068900, Brast02G190600, Brast07G174400, Brast09G107500, Brast01G120500, Brast07G125000, Brast03G115500, Brast10G011100, Brast07G094200, Brast08G056500, Brast07G087200, Brast10G120200, Brast02G036500, Brast10G121800, Brast05G206400, Brast01G095700, Brast04G141100, Brast04G027500, Brast01G275900, Brast01G301900, Brast10G197700, Brast07G017700, Brast02G070500, Brast08G169000,
Brast04G179600, Brast03G162600, Brast07G242000, Brast04G244900, Brast05G010900, Brast06G057600, Brast04G327800, Brast07G115000, Brast05G248500, Brast09G251500, Brast08G000600, Brast10G064800, Brast05G089500, Brast03G257100, Brast02G011700, Brast02G287600, Brast02G218100, Brast09G169100, Brast02G290600, Brast09G006300, Brast04G230300, Brast02G194700, Brast07G030300, Brast05G038800, Brast04G131900,
Brast07G169600, Brast06G159800, Brast07G198700, Brast09G002000, Brast03G085200, Brast09G155500, Brast10G052700, Brast08G196200, Brast01G057000, Brast07G087700, Brast04G330900, Brast09G034000, Brast04G173700, Brast04G114100, Brast04G024100, Brast06G136500, Brast04G341500, Brast03G172700, Brast05G002700, Brast05G301600, Brast07G083500, Brast09G119800, Brast06G218400, Brast05G214800, Brast04G246600,
Brast10G001000, Brast02G281300, Brast02G047200, Brast03G170500, Brast08G034800, Brast01G073800, Brast01G324800, Brast03G212300, Brast08G114500, Brast10G073500, Brast06G169400, Brast07G002900, Brast05G097900, Brast08G215900, Brast09G136900, Brast10G095700, Brast02G249900, Brast09G018100, Brast02G087800, Brast04G044300, Brast10G085400, Brast02G090700, Brast10G054000, Brast07G206900, Brast06G218700,
Brast07G001300, Brast01G176700, Brast04G194600, Brast03G167900, Brast05G053900, Brast05G165000, Brast04G069500, Brast01G402400, Brast10G010900, Brast07G048900, Brast03G022600, Brast03G060400, Brast01G304500, Brast03G262200, Brast09G121300, Brast04G302300, Brast09G149700, Brast02G032200, Brast01G167300, Brast01G288100, Brast10G065600, Brast03G038200, Brast09G199000, Brast05G055100, Brast05G293800,
Brast03G010400, Brast06G130600, Brast02G210600, Brast09G230200, Brast04G088600, Brast05G262600, Brast04G192300, Brast02G344300, Brast01G017000, Brast07G058400, Brast05G262700, Brast02G197100, Brast07G195500, Brast01G209500, Brast01G369700, Brast05G188400, Brast07G078200, Brast01G080200, Brast06G194500, Brast01G147700, Brast03G274500, Brast02G237800, Brast08G246700, Brast03G260900, Brast09G183200,
Brast03G052600, Brast02G322500, Brast10G093800, Brast08G186100, Brast06G069700, Brast05G056300, Brast03G238600, Brast09G226600, Brast09G044200, Brast02G206300, Brast09G139800, Brast01G049200, Brast08G248900, Brast06G194100, Brast05G093200, Brast03G052400, Brast02G163300, Brast02G335000, Brast05G208600, Brast07G093000, Brast04G338500, Brast10G050600, Brast05G271100, Brast04G014400, Brast09G168600,
Brast01G228000, Brast06G162200, Brast06G007000, Brast03G039800, Brast05G228500, Brast01G337500, Brast04G259300, Brast06G097400, Brast01G371700, Brast09G021600, Brast05G287500, Brast02G228600, Brast08G181000, Brast09G074700, Brast01G209100, Brast01G039800, Brast07G119600, Brast09G036800, Brast02G089500, Brast01G088500, Brast05G075000, Brast03G126900, Brast06G181200, Brast09G013500, Brast05G227700,
Brast08G216400, Brast03G149200, Brast03G163200, Brast01G393100, Brast09G258900, Brast06G136300, Brast01G108300, Brast06G222300, Brast06G244400, Brast03G095100, Brast04G219300, Brast07G130100, Brast03G092700, Brast03G160900, Brast03G153500, Brast08G195000, Brast06G121200, Brast09G069300, Brast06G124400, Brast03G047200, Brast04G330100, Brast02G256300, Brast03G132800, Brast07G244600, Brast03G166400
